Organism: Humibacter BT305, genome GCA_003347035.1 (Actinomycetota); 1 of 27 orthologous groups of one pathway present.

- GspO, Type II secretion system/type IV prepilin peptidase GspO/PulO/PilD (COG1989): DVJ78_09680 (AXH35638.1, 156 aa)
Not found in this genome: EpsS (COG6003), FimT (COG4970), GspC (COG3031), GspD (COG1450), GspE (COG2804), GspF (COG1459), GspL (COG4972), GspM (COG3166), GspN (COG6001), GspO (COG2165), GspS (COG6002), ComE (COG4796), PulJ (COG4795), PilO (COG3167), FimV (COG3170), PilA (COG4969), PilE (COG4968), PilF (COG3063), PilJ (COG6004), PilT (COG2805), PilV (COG4967), PilW (COG4966), PilX (COG4726), PilY1 (COG3419), PilX2 (COG6006), PilY2 (COG6005)

Pathway or system: Type II secretion/Type IV pili.
